L-threonine degradation via propanoate pathway in Secundilactobacillus pentosiphilus

Class: Amino-acid degradation. Proteins placed by automatic annotation (unreviewed entries).

Sub-pathway: propanoate from L-threonine
Step 1 of 4: threonine ammonia-lyase (EC 4.3.1.19). Genes: ilvA (IWT140_00826, A0A1Z5INB8)
  L-threonine = 2-oxobutanoate + NH4(+) [RHEA:22108]
